Organism: Halalkalibacter nanhaiisediminis. Proteins placed by automatic annotation (unreviewed entries).

Member: acyl phosphate:glycerol-3-phosphate acyltransferase (EC 2.3.1.275). Genes: plsY (IQ10_00550, A0A562QQ09)
  an acyl phosphate + sn-glycerol 3-phosphate = a 1-acyl-sn-glycero-3-phosphate + phosphate [RHEA:34075]
Member: phosphate acyltransferase (EC 2.3.1.274). Genes: plsX (IQ10_02669, A0A562QEE2)
  a fatty acyl-[ACP] + phosphate = an acyl phosphate + holo-[ACP] [RHEA:42292]

Pathway: phospholipid metabolism (lipid metabolism) in Halalkalibacter nanhaiisediminis.
